A KEGG organism pathway
Organism: Deinococcus aetherius (Prokaryotes > Bacteria > Deinococcota > Deinococcus)
Derived from the reference map by orthology, which does not show that the pathway is active here.
Only part of this genome's gene assignments is listed here.

Reactions
* dTDP-glucose => dTDP-4-oxo-6-deoxy-D-glucose. dTDP-glucose <=> dTDP-4-oxo-6-deoxy-D-glucose + H2O (R06513, EC 4.2.1.46). Catalysed by dTDP-glucose 4,6-dehydratase: DAETH_41180.
* (S)-4-Hydroxymandelate => 4-Hydroxyphenylglyoxylate. (S)-4-Hydroxymandelate + Oxygen <=> 4-Hydroxyphenylglyoxylate + Hydrogen peroxide (R06633, EC 1.1.3.46). Catalysed by 4-hydroxymandelate oxidase: DAETH_27050.

Name of this pathway: Biosynthesis of vancomycin group antibiotics - Deinococcus aetherius
KEGG pathway dah01055
Class: Metabolism > Metabolism of terpenoids and polyketides
